Organism: Physcomitrium patens
Source: MapMan bin assignment (PLAZA 5.0)

Genes assigned to this bin (2):
- LOC112285072 (auxin transport protein BIG)
- LOC112288993 (auxin transport protein BIG)

MapMan bin: Phytohormone action > auxin > transport > polar auxin transport > regulatory protein (BIG)
Identifier: 11.2.4.1.3
Parent bin: Phytohormone action > auxin > transport > polar auxin transport
